L-methionine biosynthesis via salvage pathway in Oceanisphaera profunda

Class: Amino-acid biosynthesis. Proteins placed by automatic annotation (unreviewed entries).

Sub-pathway: S-methyl-5-thio-alpha-D-ribose 1-phosphate from S-methyl-5'-thioadenosine (hydrolase route)
Step 1 of 2: adenosylhomocysteine nucleosidase (EC 3.2.2.9); methylthioadenosine nucleosidase (EC 3.2.2.16). Genes: mtnN (CBP31_05675, A0A1Y0D3U7)
  S-methyl-5'-thioadenosine + H2O = 5-(methylsulfanyl)-D-ribose + adenine [RHEA:13617]
  5'-deoxyadenosine + H2O = 5-deoxy-D-ribose + adenine [RHEA:29859]
  S-adenosyl-L-homocysteine + H2O = S-(5-deoxy-D-ribos-5-yl)-L-homocysteine + adenine [RHEA:17805]
